Organism: Salmo salar. Proteins placed by automatic annotation (unreviewed entries).

Member: long-chain-acyl-CoA dehydrogenase (EC 1.3.8.8). Genes: ACADL (B5X0X2)
  hexanoyl-CoA + oxidized [electron-transfer flavoprotein] + H(+) = (2E)-hexenoyl-CoA + reduced [electron-transfer flavoprotein] [RHEA:43464]
  oxidized [electron-transfer flavoprotein] + hexadecanoyl-CoA + H(+) = (2E)-hexadecenoyl-CoA + reduced [electron-transfer flavoprotein] [RHEA:43448]
  tetradecanoyl-CoA + oxidized [electron-transfer flavoprotein] + H(+) = (2E)-tetradecenoyl-CoA + reduced [electron-transfer flavoprotein] [RHEA:47316]
  dodecanoyl-CoA + oxidized [electron-transfer flavoprotein] + H(+) = (2E)-dodecenoyl-CoA + reduced [electron-transfer flavoprotein] [RHEA:47296]
  decanoyl-CoA + oxidized [electron-transfer flavoprotein] + H(+) = (2E)-decenoyl-CoA + reduced [electron-transfer flavoprotein] [RHEA:48176]
  octanoyl-CoA + oxidized [electron-transfer flavoprotein] + H(+) = (2E)-octenoyl-CoA + reduced [electron-transfer flavoprotein] [RHEA:48180]
  octadecanoyl-CoA + oxidized [electron-transfer flavoprotein] + H(+) = (2E)-octadecenoyl-CoA + reduced [electron-transfer flavoprotein] [RHEA:47240]
  eicosanoyl-CoA + oxidized [electron-transfer flavoprotein] + H(+) = (2E)-eicosenoyl-CoA + reduced [electron-transfer flavoprotein] [RHEA:47236]
  oxidized [electron-transfer flavoprotein] + (9Z)-octadecenoyl-CoA + H(+) = (2E,9Z)-octadecadienoyl-CoA + reduced [electron-transfer flavoprotein] [RHEA:47300]
  a long-chain 2,3-saturated fatty acyl-CoA + oxidized [electron-transfer flavoprotein] + H(+) = a long-chain (2E)-enoyl-CoA + reduced [electron-transfer flavoprotein] [RHEA:17721]
  docosanoyl-CoA + oxidized [electron-transfer flavoprotein] + H(+) = (2E)-docosenoyl-CoA + reduced [electron-transfer flavoprotein] [RHEA:47228]
  (5Z)-tetradecenoyl-CoA + oxidized [electron-transfer flavoprotein] + H(+) = (2E,5Z)-tetradecadienoyl-CoA + reduced [electron-transfer flavoprotein] [RHEA:47448]
  tetracosanoyl-CoA + oxidized [electron-transfer flavoprotein] + H(+) = (2E)-tetracosenoyl-CoA + reduced [electron-transfer flavoprotein] [RHEA:47232]
Member: medium-chain acyl-CoA dehydrogenase (EC 1.3.8.7). Genes: acadm (B5DG29)
  hexanoyl-CoA + oxidized [electron-transfer flavoprotein] + H(+) = (2E)-hexenoyl-CoA + reduced [electron-transfer flavoprotein] [RHEA:43464]
  tetradecanoyl-CoA + oxidized [electron-transfer flavoprotein] + H(+) = (2E)-tetradecenoyl-CoA + reduced [electron-transfer flavoprotein] [RHEA:47316]
  oxidized [electron-transfer flavoprotein] + hexadecanoyl-CoA + H(+) = (2E)-hexadecenoyl-CoA + reduced [electron-transfer flavoprotein] [RHEA:43448]
  dodecanoyl-CoA + oxidized [electron-transfer flavoprotein] + H(+) = (2E)-dodecenoyl-CoA + reduced [electron-transfer flavoprotein] [RHEA:47296]
  a medium-chain 2,3-saturated fatty acyl-CoA + oxidized [electron-transfer flavoprotein] + H(+) = a medium-chain (2E)-enoyl-CoA + reduced [electron-transfer flavoprotein] [RHEA:14477]
  pentanoyl-CoA + oxidized [electron-transfer flavoprotein] + H(+) = (2E)-pentenoyl-CoA + reduced [electron-transfer flavoprotein] [RHEA:43456]
  decanoyl-CoA + oxidized [electron-transfer flavoprotein] + H(+) = (2E)-decenoyl-CoA + reduced [electron-transfer flavoprotein] [RHEA:48176]
  octanoyl-CoA + oxidized [electron-transfer flavoprotein] + H(+) = (2E)-octenoyl-CoA + reduced [electron-transfer flavoprotein] [RHEA:48180]
Member: long-chain-acyl-CoA dehydrogenase (EC 1.3.8.8). Genes: LOC106575817 (A0A1S3MXP7)
  hexanoyl-CoA + oxidized [electron-transfer flavoprotein] + H(+) = (2E)-hexenoyl-CoA + reduced [electron-transfer flavoprotein] [RHEA:43464]
  tetradecanoyl-CoA + oxidized [electron-transfer flavoprotein] + H(+) = (2E)-tetradecenoyl-CoA + reduced [electron-transfer flavoprotein] [RHEA:47316]
  oxidized [electron-transfer flavoprotein] + hexadecanoyl-CoA + H(+) = (2E)-hexadecenoyl-CoA + reduced [electron-transfer flavoprotein] [RHEA:43448]
  dodecanoyl-CoA + oxidized [electron-transfer flavoprotein] + H(+) = (2E)-dodecenoyl-CoA + reduced [electron-transfer flavoprotein] [RHEA:47296]
  decanoyl-CoA + oxidized [electron-transfer flavoprotein] + H(+) = (2E)-decenoyl-CoA + reduced [electron-transfer flavoprotein] [RHEA:48176]
  octanoyl-CoA + oxidized [electron-transfer flavoprotein] + H(+) = (2E)-octenoyl-CoA + reduced [electron-transfer flavoprotein] [RHEA:48180]
  a long-chain 2,3-saturated fatty acyl-CoA + oxidized [electron-transfer flavoprotein] + H(+) = a long-chain (2E)-enoyl-CoA + reduced [electron-transfer flavoprotein] [RHEA:17721]
  octadecanoyl-CoA + oxidized [electron-transfer flavoprotein] + H(+) = (2E)-octadecenoyl-CoA + reduced [electron-transfer flavoprotein] [RHEA:47240]
  oxidized [electron-transfer flavoprotein] + (9Z)-octadecenoyl-CoA + H(+) = (2E,9Z)-octadecadienoyl-CoA + reduced [electron-transfer flavoprotein] [RHEA:47300]
  eicosanoyl-CoA + oxidized [electron-transfer flavoprotein] + H(+) = (2E)-eicosenoyl-CoA + reduced [electron-transfer flavoprotein] [RHEA:47236]
  docosanoyl-CoA + oxidized [electron-transfer flavoprotein] + H(+) = (2E)-docosenoyl-CoA + reduced [electron-transfer flavoprotein] [RHEA:47228]
  (5Z)-tetradecenoyl-CoA + oxidized [electron-transfer flavoprotein] + H(+) = (2E,5Z)-tetradecadienoyl-CoA + reduced [electron-transfer flavoprotein] [RHEA:47448]
  tetracosanoyl-CoA + oxidized [electron-transfer flavoprotein] + H(+) = (2E)-tetracosenoyl-CoA + reduced [electron-transfer flavoprotein] [RHEA:47232]
Other members. Genes: acadm (A0A1S2WZ99)

Pathway: mitochondrial fatty acid beta-oxidation (lipid metabolism) in Salmo salar.
